# Oropetium_20150105_16988 targets (part 4 of 4)

Organism: Oropetium thomaeum
Source: PlantRegMap
Method: promoter scan with the factor's binding motif, no further support

Genes with the motif in their promoter, continued:
Oropetium_20150105_21857, Oropetium_20150105_21867, Oropetium_20150105_21876, Oropetium_20150105_21882, Oropetium_20150105_21891, Oropetium_20150105_21901, Oropetium_20150105_21908, Oropetium_20150105_21910, Oropetium_20150105_21923, Oropetium_20150105_21925, Oropetium_20150105_21929, Oropetium_20150105_21932, Oropetium_20150105_21939, Oropetium_20150105_21945, Oropetium_20150105_21947, Oropetium_20150105_21948, Oropetium_20150105_21970, Oropetium_20150105_21972, Oropetium_20150105_21997, Oropetium_20150105_22023, Oropetium_20150105_22042, Oropetium_20150105_22055, Oropetium_20150105_22059, Oropetium_20150105_22064, Oropetium_20150105_22070,
Oropetium_20150105_22073, Oropetium_20150105_22076, Oropetium_20150105_22078, Oropetium_20150105_22081, Oropetium_20150105_22082, Oropetium_20150105_22087, Oropetium_20150105_22098, Oropetium_20150105_22100, Oropetium_20150105_22116, Oropetium_20150105_22118, Oropetium_20150105_22141, Oropetium_20150105_22156, Oropetium_20150105_22160, Oropetium_20150105_22162, Oropetium_20150105_22170, Oropetium_20150105_22188, Oropetium_20150105_22191, Oropetium_20150105_22199, Oropetium_20150105_22208, Oropetium_20150105_22212, Oropetium_20150105_22213, Oropetium_20150105_22216, Oropetium_20150105_22223, Oropetium_20150105_22238, Oropetium_20150105_22241,
Oropetium_20150105_22248, Oropetium_20150105_22271, Oropetium_20150105_22294, Oropetium_20150105_22298, Oropetium_20150105_22307, Oropetium_20150105_22321, Oropetium_20150105_22324, Oropetium_20150105_22350, Oropetium_20150105_22358, Oropetium_20150105_22366, Oropetium_20150105_22378, Oropetium_20150105_22381, Oropetium_20150105_22385, Oropetium_20150105_22386, Oropetium_20150105_22391, Oropetium_20150105_22397, Oropetium_20150105_22398, Oropetium_20150105_22400, Oropetium_20150105_22413, Oropetium_20150105_22421, Oropetium_20150105_22444, Oropetium_20150105_22459, Oropetium_20150105_22470, Oropetium_20150105_22473, Oropetium_20150105_22474,
Oropetium_20150105_22478, Oropetium_20150105_22488, Oropetium_20150105_22490, Oropetium_20150105_22528, Oropetium_20150105_22535, Oropetium_20150105_22538, Oropetium_20150105_22539, Oropetium_20150105_22548, Oropetium_20150105_22550, Oropetium_20150105_22558, Oropetium_20150105_22560, Oropetium_20150105_22571, Oropetium_20150105_22575, Oropetium_20150105_22582, Oropetium_20150105_22588, Oropetium_20150105_22619, Oropetium_20150105_22625, Oropetium_20150105_22629, Oropetium_20150105_22637, Oropetium_20150105_22641, Oropetium_20150105_22645, Oropetium_20150105_22654, Oropetium_20150105_22658, Oropetium_20150105_22671, Oropetium_20150105_22676,
Oropetium_20150105_22679, Oropetium_20150105_22680, Oropetium_20150105_22686, Oropetium_20150105_22689, Oropetium_20150105_22704, Oropetium_20150105_22710, Oropetium_20150105_22715, Oropetium_20150105_22729, Oropetium_20150105_22734, Oropetium_20150105_22737, Oropetium_20150105_22740, Oropetium_20150105_22749, Oropetium_20150105_22752, Oropetium_20150105_22755, Oropetium_20150105_22757, Oropetium_20150105_22780, Oropetium_20150105_22785, Oropetium_20150105_22789, Oropetium_20150105_22792, Oropetium_20150105_22799, Oropetium_20150105_22813, Oropetium_20150105_22828, Oropetium_20150105_22843, Oropetium_20150105_22858, Oropetium_20150105_22863,
Oropetium_20150105_22872, Oropetium_20150105_22873, Oropetium_20150105_22882, Oropetium_20150105_22896, Oropetium_20150105_22898, Oropetium_20150105_22904, Oropetium_20150105_22905, Oropetium_20150105_22906, Oropetium_20150105_22907, Oropetium_20150105_22909, Oropetium_20150105_22925, Oropetium_20150105_22937, Oropetium_20150105_22943, Oropetium_20150105_22946, Oropetium_20150105_22947, Oropetium_20150105_22957, Oropetium_20150105_22962, Oropetium_20150105_22965, Oropetium_20150105_22970, Oropetium_20150105_22971, Oropetium_20150105_22974, Oropetium_20150105_22975, Oropetium_20150105_22978, Oropetium_20150105_22979, Oropetium_20150105_22981,
Oropetium_20150105_22992, Oropetium_20150105_22996, Oropetium_20150105_22997, Oropetium_20150105_22998, Oropetium_20150105_23003, Oropetium_20150105_23009, Oropetium_20150105_23016, Oropetium_20150105_23017, Oropetium_20150105_23021, Oropetium_20150105_23025, Oropetium_20150105_23026, Oropetium_20150105_23027, Oropetium_20150105_23032, Oropetium_20150105_23036, Oropetium_20150105_23038, Oropetium_20150105_23069, Oropetium_20150105_23089, Oropetium_20150105_23105, Oropetium_20150105_23115, Oropetium_20150105_23117, Oropetium_20150105_23128, Oropetium_20150105_23133, Oropetium_20150105_23134, Oropetium_20150105_23142, Oropetium_20150105_23145,
Oropetium_20150105_23152, Oropetium_20150105_23159, Oropetium_20150105_23168, Oropetium_20150105_23170, Oropetium_20150105_23174, Oropetium_20150105_23175, Oropetium_20150105_23176, Oropetium_20150105_23191, Oropetium_20150105_23205, Oropetium_20150105_23208, Oropetium_20150105_23211, Oropetium_20150105_23220, Oropetium_20150105_23236, Oropetium_20150105_23241, Oropetium_20150105_23242, Oropetium_20150105_23250, Oropetium_20150105_23252, Oropetium_20150105_23256, Oropetium_20150105_23269, Oropetium_20150105_23280, Oropetium_20150105_23283, Oropetium_20150105_23290, Oropetium_20150105_23294, Oropetium_20150105_23299, Oropetium_20150105_23309,
Oropetium_20150105_23313, Oropetium_20150105_23319, Oropetium_20150105_23320, Oropetium_20150105_23332, Oropetium_20150105_23341, Oropetium_20150105_23342, Oropetium_20150105_23437, Oropetium_20150105_23443, Oropetium_20150105_23453, Oropetium_20150105_23467, Oropetium_20150105_23470, Oropetium_20150105_23473, Oropetium_20150105_23475, Oropetium_20150105_23483, Oropetium_20150105_23494, Oropetium_20150105_23506, Oropetium_20150105_23510, Oropetium_20150105_23522, Oropetium_20150105_23525, Oropetium_20150105_23538, Oropetium_20150105_23546, Oropetium_20150105_23563, Oropetium_20150105_23579, Oropetium_20150105_23580, Oropetium_20150105_23591,
Oropetium_20150105_23593, Oropetium_20150105_23596, Oropetium_20150105_23597, Oropetium_20150105_23611, Oropetium_20150105_23615, Oropetium_20150105_23616, Oropetium_20150105_23620, Oropetium_20150105_23623, Oropetium_20150105_23624, Oropetium_20150105_23633, Oropetium_20150105_23653, Oropetium_20150105_23670, Oropetium_20150105_23675, Oropetium_20150105_23676, Oropetium_20150105_23677, Oropetium_20150105_23683, Oropetium_20150105_23689, Oropetium_20150105_23698, Oropetium_20150105_23701, Oropetium_20150105_23716, Oropetium_20150105_23726, Oropetium_20150105_23729, Oropetium_20150105_23736, Oropetium_20150105_23741, Oropetium_20150105_23743,
Oropetium_20150105_23746, Oropetium_20150105_23752, Oropetium_20150105_23754, Oropetium_20150105_23755, Oropetium_20150105_23769, Oropetium_20150105_23773, Oropetium_20150105_23782, Oropetium_20150105_23783, Oropetium_20150105_23789, Oropetium_20150105_23802, Oropetium_20150105_23805, Oropetium_20150105_23811, Oropetium_20150105_23820, Oropetium_20150105_23821, Oropetium_20150105_23825, Oropetium_20150105_23826, Oropetium_20150105_23835, Oropetium_20150105_23842, Oropetium_20150105_23844, Oropetium_20150105_23846, Oropetium_20150105_23850, Oropetium_20150105_23851, Oropetium_20150105_23868, Oropetium_20150105_23872, Oropetium_20150105_23873,
Oropetium_20150105_23887, Oropetium_20150105_23897, Oropetium_20150105_23899, Oropetium_20150105_23915, Oropetium_20150105_23916, Oropetium_20150105_23923, Oropetium_20150105_23955, Oropetium_20150105_23961, Oropetium_20150105_23968, Oropetium_20150105_23970, Oropetium_20150105_23971, Oropetium_20150105_23978, Oropetium_20150105_23981, Oropetium_20150105_23982, Oropetium_20150105_23991, Oropetium_20150105_24000, Oropetium_20150105_24005, Oropetium_20150105_24012, Oropetium_20150105_24016, Oropetium_20150105_24023, Oropetium_20150105_24029, Oropetium_20150105_24038, Oropetium_20150105_24074, Oropetium_20150105_24081, Oropetium_20150105_24090,
Oropetium_20150105_24092, Oropetium_20150105_24094, Oropetium_20150105_24095, Oropetium_20150105_24097, Oropetium_20150105_24098, Oropetium_20150105_24105, Oropetium_20150105_24108, Oropetium_20150105_24113, Oropetium_20150105_24138, Oropetium_20150105_24140, Oropetium_20150105_24145, Oropetium_20150105_24147, Oropetium_20150105_24148, Oropetium_20150105_24156, Oropetium_20150105_24172, Oropetium_20150105_24173, Oropetium_20150105_24175, Oropetium_20150105_24194, Oropetium_20150105_24197, Oropetium_20150105_24200, Oropetium_20150105_24201, Oropetium_20150105_24226, Oropetium_20150105_24233, Oropetium_20150105_24240, Oropetium_20150105_24241,
Oropetium_20150105_24242, Oropetium_20150105_24251, Oropetium_20150105_24264, Oropetium_20150105_24276, Oropetium_20150105_24278, Oropetium_20150105_24283, Oropetium_20150105_24286, Oropetium_20150105_24303, Oropetium_20150105_24304, Oropetium_20150105_24313, Oropetium_20150105_24316, Oropetium_20150105_24339, Oropetium_20150105_24346, Oropetium_20150105_24351, Oropetium_20150105_24356, Oropetium_20150105_24384, Oropetium_20150105_24385, Oropetium_20150105_24401, Oropetium_20150105_24402, Oropetium_20150105_24403, Oropetium_20150105_24406, Oropetium_20150105_24407, Oropetium_20150105_24411, Oropetium_20150105_24413, Oropetium_20150105_24414,
Oropetium_20150105_24432, Oropetium_20150105_24442, Oropetium_20150105_24443, Oropetium_20150105_24447, Oropetium_20150105_24449, Oropetium_20150105_24452, Oropetium_20150105_24455, Oropetium_20150105_24457, Oropetium_20150105_24460, Oropetium_20150105_24475, Oropetium_20150105_24492, Oropetium_20150105_24493, Oropetium_20150105_24495, Oropetium_20150105_24502, Oropetium_20150105_24520, Oropetium_20150105_24524, Oropetium_20150105_24526, Oropetium_20150105_24535, Oropetium_20150105_24548, Oropetium_20150105_24561, Oropetium_20150105_24562, Oropetium_20150105_24566, Oropetium_20150105_24579, Oropetium_20150105_24594, Oropetium_20150105_24597,
Oropetium_20150105_24601, Oropetium_20150105_24618, Oropetium_20150105_24633, Oropetium_20150105_24634, Oropetium_20150105_24643, Oropetium_20150105_24647, Oropetium_20150105_24664, Oropetium_20150105_24666, Oropetium_20150105_24685, Oropetium_20150105_24687, Oropetium_20150105_24703, Oropetium_20150105_24717, Oropetium_20150105_24723, Oropetium_20150105_24725, Oropetium_20150105_24728, Oropetium_20150105_24730, Oropetium_20150105_24733, Oropetium_20150105_24735, Oropetium_20150105_24746, Oropetium_20150105_24756, Oropetium_20150105_24771, Oropetium_20150105_24773, Oropetium_20150105_24775, Oropetium_20150105_24782, Oropetium_20150105_24785,
Oropetium_20150105_24793, Oropetium_20150105_24803, Oropetium_20150105_24809, Oropetium_20150105_24811, Oropetium_20150105_24813, Oropetium_20150105_24829, Oropetium_20150105_24835, Oropetium_20150105_24838, Oropetium_20150105_24844, Oropetium_20150105_24852, Oropetium_20150105_24860, Oropetium_20150105_24861, Oropetium_20150105_24863, Oropetium_20150105_24867, Oropetium_20150105_24872, Oropetium_20150105_24874, Oropetium_20150105_24885, Oropetium_20150105_24889, Oropetium_20150105_24896, Oropetium_20150105_24897, Oropetium_20150105_24900, Oropetium_20150105_24901, Oropetium_20150105_24907, Oropetium_20150105_24908, Oropetium_20150105_24911,
Oropetium_20150105_24913, Oropetium_20150105_24919, Oropetium_20150105_24923, Oropetium_20150105_24928, Oropetium_20150105_24930, Oropetium_20150105_24931, Oropetium_20150105_24939, Oropetium_20150105_24967, Oropetium_20150105_24969, Oropetium_20150105_24982, Oropetium_20150105_24985, Oropetium_20150105_24997, Oropetium_20150105_25004, Oropetium_20150105_25011, Oropetium_20150105_25018, Oropetium_20150105_25021, Oropetium_20150105_25033, Oropetium_20150105_25048, Oropetium_20150105_25052, Oropetium_20150105_25053, Oropetium_20150105_25058, Oropetium_20150105_25065, Oropetium_20150105_25073, Oropetium_20150105_25085, Oropetium_20150105_25091,
Oropetium_20150105_25100, Oropetium_20150105_25101, Oropetium_20150105_25103, Oropetium_20150105_25111, Oropetium_20150105_25139, Oropetium_20150105_25152, Oropetium_20150105_25159, Oropetium_20150105_25163, Oropetium_20150105_25190, Oropetium_20150105_25197, Oropetium_20150105_25198, Oropetium_20150105_25238, Oropetium_20150105_25272, Oropetium_20150105_25290, Oropetium_20150105_25291, Oropetium_20150105_25293, Oropetium_20150105_25297, Oropetium_20150105_25309, Oropetium_20150105_25315, Oropetium_20150105_25332, Oropetium_20150105_25352, Oropetium_20150105_25357, Oropetium_20150105_25365, Oropetium_20150105_25366, Oropetium_20150105_25373,
Oropetium_20150105_25374, Oropetium_20150105_25378, Oropetium_20150105_25383, Oropetium_20150105_25392, Oropetium_20150105_25411, Oropetium_20150105_25424, Oropetium_20150105_25430, Oropetium_20150105_25443, Oropetium_20150105_25446, Oropetium_20150105_25449, Oropetium_20150105_25473, Oropetium_20150105_25491, Oropetium_20150105_25493, Oropetium_20150105_25499, Oropetium_20150105_25500, Oropetium_20150105_25502, Oropetium_20150105_25503, Oropetium_20150105_25505, Oropetium_20150105_25508, Oropetium_20150105_25526, Oropetium_20150105_25528, Oropetium_20150105_25530, Oropetium_20150105_25533, Oropetium_20150105_25538, Oropetium_20150105_25541,
Oropetium_20150105_25554, Oropetium_20150105_25555, Oropetium_20150105_25556, Oropetium_20150105_25567, Oropetium_20150105_25571, Oropetium_20150105_25578, Oropetium_20150105_25584, Oropetium_20150105_25589, Oropetium_20150105_25608, Oropetium_20150105_25610, Oropetium_20150105_25611, Oropetium_20150105_25632, Oropetium_20150105_25660, Oropetium_20150105_25664, Oropetium_20150105_25673, Oropetium_20150105_25674, Oropetium_20150105_25690, Oropetium_20150105_25692, Oropetium_20150105_25693, Oropetium_20150105_25699, Oropetium_20150105_25701, Oropetium_20150105_25703, Oropetium_20150105_25704, Oropetium_20150105_25705, Oropetium_20150105_25706,
Oropetium_20150105_25707, Oropetium_20150105_25711, Oropetium_20150105_25718, Oropetium_20150105_25722, Oropetium_20150105_25725, Oropetium_20150105_25728, Oropetium_20150105_25740, Oropetium_20150105_25743, Oropetium_20150105_25750, Oropetium_20150105_25755, Oropetium_20150105_25771, Oropetium_20150105_25792, Oropetium_20150105_25794, Oropetium_20150105_25796, Oropetium_20150105_25812, Oropetium_20150105_25815, Oropetium_20150105_25820, Oropetium_20150105_25823, Oropetium_20150105_25827, Oropetium_20150105_25838, Oropetium_20150105_25850, Oropetium_20150105_25851, Oropetium_20150105_25860, Oropetium_20150105_25861, Oropetium_20150105_25865,
Oropetium_20150105_25876, Oropetium_20150105_25890, Oropetium_20150105_25894, Oropetium_20150105_25896, Oropetium_20150105_25901, Oropetium_20150105_25916, Oropetium_20150105_25919, Oropetium_20150105_25924, Oropetium_20150105_25937, Oropetium_20150105_25942, Oropetium_20150105_25975, Oropetium_20150105_25983, Oropetium_20150105_25997, Oropetium_20150105_26002, Oropetium_20150105_26007, Oropetium_20150105_26008, Oropetium_20150105_26016, Oropetium_20150105_26017, Oropetium_20150105_26020, Oropetium_20150105_26024, Oropetium_20150105_26025, Oropetium_20150105_26029, Oropetium_20150105_26030, Oropetium_20150105_26031, Oropetium_20150105_26032,
Oropetium_20150105_26033, Oropetium_20150105_26037, Oropetium_20150105_26039, Oropetium_20150105_26045, Oropetium_20150105_26047, Oropetium_20150105_26061, Oropetium_20150105_26071, Oropetium_20150105_26073, Oropetium_20150105_26098, Oropetium_20150105_26103, Oropetium_20150105_26110, Oropetium_20150105_26119, Oropetium_20150105_26135, Oropetium_20150105_26149, Oropetium_20150105_26156, Oropetium_20150105_26173, Oropetium_20150105_26189, Oropetium_20150105_26202, Oropetium_20150105_26214, Oropetium_20150105_26215, Oropetium_20150105_26226, Oropetium_20150105_26233, Oropetium_20150105_26236, Oropetium_20150105_26237, Oropetium_20150105_26286,
Oropetium_20150105_26311, Oropetium_20150105_26313, Oropetium_20150105_26323, Oropetium_20150105_26330, Oropetium_20150105_26334, Oropetium_20150105_26340, Oropetium_20150105_26350, Oropetium_20150105_26351, Oropetium_20150105_26356, Oropetium_20150105_26364, Oropetium_20150105_26371, Oropetium_20150105_26374, Oropetium_20150105_26376, Oropetium_20150105_26384, Oropetium_20150105_26392, Oropetium_20150105_26396, Oropetium_20150105_26403, Oropetium_20150105_26405, Oropetium_20150105_26408, Oropetium_20150105_26410, Oropetium_20150105_26412, Oropetium_20150105_26414, Oropetium_20150105_26415, Oropetium_20150105_26416, Oropetium_20150105_26431,
Oropetium_20150105_26440, Oropetium_20150105_26461, Oropetium_20150105_26464, Oropetium_20150105_26497, Oropetium_20150105_26498, Oropetium_20150105_26503, Oropetium_20150105_26511, Oropetium_20150105_26513, Oropetium_20150105_26520, Oropetium_20150105_26522, Oropetium_20150105_26523, Oropetium_20150105_26532, Oropetium_20150105_26534, Oropetium_20150105_26537, Oropetium_20150105_26554, Oropetium_20150105_26558, Oropetium_20150105_26566, Oropetium_20150105_26569, Oropetium_20150105_26579, Oropetium_20150105_26581, Oropetium_20150105_26586, Oropetium_20150105_26598, Oropetium_20150105_26603, Oropetium_20150105_26614, Oropetium_20150105_26617,
Oropetium_20150105_26618, Oropetium_20150105_26627, Oropetium_20150105_26628, Oropetium_20150105_26636, Oropetium_20150105_26640, Oropetium_20150105_26642, Oropetium_20150105_26653, Oropetium_20150105_26674, Oropetium_20150105_26685, Oropetium_20150105_26690, Oropetium_20150105_26697, Oropetium_20150105_26701, Oropetium_20150105_26702, Oropetium_20150105_26704, Oropetium_20150105_26705, Oropetium_20150105_26707, Oropetium_20150105_26708, Oropetium_20150105_26709, Oropetium_20150105_26710, Oropetium_20150105_26711, Oropetium_20150105_26712, Oropetium_20150105_26717, Oropetium_20150105_26719, Oropetium_20150105_26729, Oropetium_20150105_26747,
Oropetium_20150105_26754, Oropetium_20150105_26763, Oropetium_20150105_26764, Oropetium_20150105_26776, Oropetium_20150105_26777, Oropetium_20150105_26778, Oropetium_20150105_26782, Oropetium_20150105_26817, Oropetium_20150105_26824, Oropetium_20150105_26826, Oropetium_20150105_26832, Oropetium_20150105_26843, Oropetium_20150105_26845, Oropetium_20150105_26867, Oropetium_20150105_26872, Oropetium_20150105_26883, Oropetium_20150105_26885, Oropetium_20150105_26886, Oropetium_20150105_26890, Oropetium_20150105_26895, Oropetium_20150105_26898, Oropetium_20150105_26915, Oropetium_20150105_26921, Oropetium_20150105_26933, Oropetium_20150105_26940,
Oropetium_20150105_26944, Oropetium_20150105_26951, Oropetium_20150105_26966, Oropetium_20150105_26969, Oropetium_20150105_26979, Oropetium_20150105_26994, Oropetium_20150105_26996, Oropetium_20150105_27002, Oropetium_20150105_27008, Oropetium_20150105_27018, Oropetium_20150105_27049, Oropetium_20150105_27064, Oropetium_20150105_27067, Oropetium_20150105_27068, Oropetium_20150105_27070, Oropetium_20150105_27078, Oropetium_20150105_27082, Oropetium_20150105_27086, Oropetium_20150105_27092, Oropetium_20150105_27106, Oropetium_20150105_27124, Oropetium_20150105_27133, Oropetium_20150105_27142, Oropetium_20150105_27144, Oropetium_20150105_27147,
Oropetium_20150105_27158, Oropetium_20150105_27159, Oropetium_20150105_27163, Oropetium_20150105_27167, Oropetium_20150105_27168, Oropetium_20150105_27172, Oropetium_20150105_27173, Oropetium_20150105_27189, Oropetium_20150105_27198, Oropetium_20150105_27201, Oropetium_20150105_27204, Oropetium_20150105_27205, Oropetium_20150105_27206, Oropetium_20150105_27222, Oropetium_20150105_27223, Oropetium_20150105_27230, Oropetium_20150105_27231, Oropetium_20150105_27253, Oropetium_20150105_27257, Oropetium_20150105_27267, Oropetium_20150105_27268, Oropetium_20150105_27273, Oropetium_20150105_27280, Oropetium_20150105_27281, Oropetium_20150105_27288,
Oropetium_20150105_27290, Oropetium_20150105_27310, Oropetium_20150105_27325, Oropetium_20150105_27331, Oropetium_20150105_27332, Oropetium_20150105_27340, Oropetium_20150105_27349, Oropetium_20150105_27352, Oropetium_20150105_27353, Oropetium_20150105_27354, Oropetium_20150105_27358, Oropetium_20150105_27363, Oropetium_20150105_27365, Oropetium_20150105_27378, Oropetium_20150105_27379, Oropetium_20150105_27389, Oropetium_20150105_27392, Oropetium_20150105_27401, Oropetium_20150105_27405, Oropetium_20150105_27409, Oropetium_20150105_27416, Oropetium_20150105_27417, Oropetium_20150105_27419, Oropetium_20150105_27426, Oropetium_20150105_27427,
Oropetium_20150105_27439, Oropetium_20150105_27458, Oropetium_20150105_27464, Oropetium_20150105_27471, Oropetium_20150105_27492, Oropetium_20150105_27493, Oropetium_20150105_27504, Oropetium_20150105_27510, Oropetium_20150105_27512, Oropetium_20150105_27517, Oropetium_20150105_27518, Oropetium_20150105_27530, Oropetium_20150105_27533, Oropetium_20150105_27541, Oropetium_20150105_27549, Oropetium_20150105_27556, Oropetium_20150105_27559, Oropetium_20150105_27562, Oropetium_20150105_27567, Oropetium_20150105_27568, Oropetium_20150105_27579, Oropetium_20150105_27580, Oropetium_20150105_27589, Oropetium_20150105_27593, Oropetium_20150105_27599,
Oropetium_20150105_27635, Oropetium_20150105_27649, Oropetium_20150105_27677, Oropetium_20150105_27683, Oropetium_20150105_27690, Oropetium_20150105_27698, Oropetium_20150105_27700, Oropetium_20150105_27705, Oropetium_20150105_27719, Oropetium_20150105_27759, Oropetium_20150105_27766, Oropetium_20150105_27771, Oropetium_20150105_27799, Oropetium_20150105_27804, Oropetium_20150105_27823, Oropetium_20150105_27832, Oropetium_20150105_27837, Oropetium_20150105_27840, Oropetium_20150105_27841, Oropetium_20150105_27851, Oropetium_20150105_27860, Oropetium_20150105_27863, Oropetium_20150105_27867, Oropetium_20150105_27868, Oropetium_20150105_27885,
Oropetium_20150105_27886, Oropetium_20150105_27887, Oropetium_20150105_27894, Oropetium_20150105_27896, Oropetium_20150105_27917, Oropetium_20150105_27929, Oropetium_20150105_27936, Oropetium_20150105_27938, Oropetium_20150105_27943, Oropetium_20150105_27964, Oropetium_20150105_27971, Oropetium_20150105_27972, Oropetium_20150105_27999, Oropetium_20150105_28023, Oropetium_20150105_28030, Oropetium_20150105_28032, Oropetium_20150105_28033, Oropetium_20150105_28036, Oropetium_20150105_28037, Oropetium_20150105_28041, Oropetium_20150105_28042, Oropetium_20150105_28048, Oropetium_20150105_28052, Oropetium_20150105_28059, Oropetium_20150105_28061,
Oropetium_20150105_28066, Oropetium_20150105_28088, Oropetium_20150105_28090, Oropetium_20150105_28101, Oropetium_20150105_28123, Oropetium_20150105_28145, Oropetium_20150105_28174, Oropetium_20150105_28203, Oropetium_20150105_28205, Oropetium_20150105_28206, Oropetium_20150105_28222, Oropetium_20150105_28232, Oropetium_20150105_28259, Oropetium_20150105_28267, Oropetium_20150105_28277, Oropetium_20150105_28283, Oropetium_20150105_28307, Oropetium_20150105_28318, Oropetium_20150105_28335, Oropetium_20150105_28341, Oropetium_20150105_28343, Oropetium_20150105_28366, Oropetium_20150105_28386, Oropetium_20150105_28394, Oropetium_20150105_28398,
Oropetium_20150105_28400, Oropetium_20150105_28411, Oropetium_20150105_28425, Oropetium_20150105_28437
